A KEGG organism pathway
Organism: Boudabousia tangfeifanii (Prokaryotes > Bacteria > Actinomycetota > Boudabousia)
Derived from the reference map by orthology, which does not show that the pathway is active here.

## Interactions and regulation (reference wiring, genes placed by orthology)
* Key: -> activation, -| inhibition, => induced expression, =| repressed expression, --- binding, -+- dissociation, ..> indirect effect, -/- lost interaction, ... state change.
* BK816_06920 [moaD] --- BK816_06930 [moeZR]
* BK816_06920 [moaD] -> BK816_06925 [MOCS2B]
* BK816_03765 [iscS] -> BK816_06930 [moeZR]

## Genes
* BK816_03765: hypothetical protein [K04487; EC 2.8.1.7]
* BK816_03770: tRNA 2-thiouridine(34) synthase MnmA [K00566; EC 2.8.1.13]
* BK816_06925: molybdenum cofactor biosynthesis protein MoaE [K03635; EC 2.8.1.12]
* BK816_06915: cyclic pyranopterin phosphate synthase [K03639; EC 4.1.99.22]
* BK816_06920: hypothetical protein [K03636]
* BK816_06930: hypothetical protein [K21147; EC 2.7.7.80, 2.7.7.-, 2.8.1.11, 2.8.1.-]
* BK816_06940: molybdenum cofactor biosynthesis protein

The pathway described above: Sulfur relay system - Boudabousia tangfeifanii
KEGG pathway avu04122
Class: Genetic Information Processing > Folding, sorting and degradation
